Organism: Homo sapiens
Evidence: text mining, prediction, high-throughput screens or automatic expansion of pathway diagrams; not curated as such by hand

Text-mined or predicted regulation:
1. CUX1 (Homeobox protein cut-like 1) induces transcription of [this gene product] [ExTRI; PMID 10544233, 10900073, 12619038, 12821676, 16275928, 18056468, 20659559, 21105874, 23785138, 8846003]
2. CUX1 (Protein CASP) induces transcription of [this gene product] [ExTRI; PMID 10544233, 10900073, 12619038, 12821676, 16275928, 18056468, 20659559, 21105874, 23785138, 8846003]
3. HAND1 (Heart- and neural crest derivatives-expressed protein 1) represses transcription of [this gene product] [ExTRI, GEREDB; PMID 10837146, 18724272]
4. MITF (Microphthalmia-associated transcription factor) induces transcription of [this gene product] [TFactS, DoRothEA confidence D; PMID 19067971, 1999537]
5. BMAL1 (Basic helix-loop-helix ARNT-like protein 1) induces transcription of [this gene product] [ExTRI; PMID 23785138]
6. CEBPB (CCAAT/enhancer-binding protein beta) induces transcription of [this gene product] [ExTRI; PMID 9603207]
7. CLOCK (Circadian locomoter output cycles protein kaput) induces transcription of [this gene product] [ExTRI; PMID 23785138]
8. EGR3 (Early growth response protein 3) induces transcription of [this gene product] [ExTRI; PMID 17916431]
9. EZH2 (Histone-lysine N-methyltransferase EZH2) induces transcription of [this gene product] [ExTRI; PMID 19289832]
10. HAND2 (Heart- and neural crest derivatives-expressed protein 2) induces transcription of [this gene product] [ExTRI; PMID 10837146]
11. MEF2A (Myocyte-specific enhancer factor 2A) induces transcription of [this gene product] [ExTRI; PMID 9588207]
12. MYOD1 (Myoblast determination protein 1) induces transcription of [this gene product] [ExTRI, GEREDB; PMID 9588207]
13. NFKB1 complex induces transcription of [this gene product] [ExTRI; PMID 10544233]
14. NFKB1+NFKB2 complex induces transcription of [this gene product] [ExTRI; PMID 10544233]
15. NFKB1+REL complex induces transcription of [this gene product] [ExTRI; PMID 10544233]
16. NFKB1+RELA complex induces transcription of [this gene product] [ExTRI; PMID 10544233]
17. NFKB1+RELB complex induces transcription of [this gene product] [ExTRI; PMID 10544233]
18. NFKB2 complex induces transcription of [this gene product] [ExTRI; PMID 10544233]
19. NFKB2+REL complex induces transcription of [this gene product] [ExTRI; PMID 10544233]
20. NFKB2+RELA complex induces transcription of [this gene product] [ExTRI; PMID 10544233]
21. NFKB2+RELB complex induces transcription of [this gene product] [ExTRI; PMID 10544233]
22. REL complex induces transcription of [this gene product] [ExTRI; PMID 10544233]
23. RELA complex induces transcription of [this gene product] [ExTRI; PMID 10544233]
24. RELA+RELB complex induces transcription of [this gene product] [ExTRI; PMID 10544233]
25. RELB complex induces transcription of [this gene product] [ExTRI; PMID 10544233]
26. REL+RELA complex induces transcription of [this gene product] [ExTRI; PMID 10544233]
27. REL+RELB complex induces transcription of [this gene product] [ExTRI; PMID 10544233]
28. SSRP1 (FACT complex subunit SSRP1) induces transcription of [this gene product] [ExTRI; PMID 9588207]
29. TCF12 (Transcription factor 12) induces transcription of [this gene product] [ExTRI; PMID 7565756]
30. ZBTB17 (Zinc finger and BTB domain-containing protein 17) induces transcription of [this gene product] [ExTRI; PMID 21123453]
31. Transcription factors without a cited paper, each regulates transcription of [this gene product]: CEBPA, CTCF, E2F4, ESR1, ETS1, FOXA1, GATA3, HNF4A, PRDM14, STAT1, TFAP2C, ZNF263 [PAZAR, DoRothEA confidence D]; EP300, TAF1 [ENCODE-distal]; MBD3 [ReMap, DoRothEA confidence D]

Target: NGFR
Identifier: P08138
Protein name: Tumor necrosis factor receptor superfamily member 16